Peptidoglycan recycling in Mesorhizobium helmanticense

Class: Cell wall biogenesis. Proteins placed by automatic annotation (unreviewed entries).

Member: anhydro-N-acetylmuramic acid kinase (EC 2.7.1.170). Genes: anmK (C9427_08875, A0A2T4IZG3)
  1,6-anhydro-N-acetyl-beta-muramate + ATP + H2O = N-acetyl-D-muramate 6-phosphate + ADP + H(+) [RHEA:24952]
Member: N-acetylmuramic acid 6-phosphate etherase (EC 4.2.1.126). Genes: murQ (C9427_08905, A0A2T4IYV7)
  N-acetyl-D-muramate 6-phosphate + H2O = N-acetyl-D-glucosamine 6-phosphate + (R)-lactate [RHEA:26410]
